Glutathione metabolism in Dictyostelium discoideum AX4
Subsystem of Path2Models BMID000000141759, a genome-scale metabolic model of Dictyostelium discoideum AX4. It holds 18 reactions and 23 genes.
The model assigns no subsystems; reactions are grouped by the KEGG pathway of their KEGG reaction, so a group may be only a fragment of its pathway. Arrows are two-way because the pipeline did not curate directions.

1. D-glucose-6-phosphate:NADP+ 1-oxidoreductase (MNXR2456_i), EC 1.1.1.49
   H(+) + 6-O-phosphono-D-glucono-1,5-lactone + NADPH <=> NADP(+) + beta-D-glucose 6-phosphate(2-)  (intracellular)
   Genes: g6pd-1 or g6pd-2

2. 6-phospho-D-gluconate:NADP+ 2-oxidoreductase (decarboxylating) (MNXR2793_i), EC 1.1.1.-, 1.1.1.44
   CO(2) + D-ribulose 5-phosphate(2-) + NADPH <=> 6-phosphonatooxy-D-gluconate + NADP(+)  (intracellular)
   Genes: gnd

3. Isocitrate:NADP+ oxidoreductase (decarboxylating) (MNXR31729_i), EC 1.1.1.42
   CO(2) + 2-oxoglutarate + NADPH <=> NADP(+) + isocitrate(3-)  (intracellular)
   Genes: idhC or idhM or idhA or idhB

4. glutathione:NADP+ oxidoreductase (MNXR2826_i), EC 1.6.4.2, 1.8.1.7
   H(+) + glutathione disulfide(2-) + NADPH <=> NADP(+) + 2 glutathione  (intracellular)
   Genes: gsr

5. gamma-L-glutamyl-L-cysteine:glycine ligase (ADP-forming) (MNXR2832_i), EC 6.3.2.3
   H(+) + glutathione + ADP + phosphate <=> glycine + ATP + L-gamma-glutamyl-L-cysteinate(1-)  (intracellular)
   Genes: gshB

6. L-glutamate:L-cysteine gamma-ligase (ADP-forming) (MNXR32879_i), EC 6.3.2.2
   H(+) + L-gamma-glutamyl-L-cysteinate(1-) + ADP + phosphate <=> ATP + L-cysteine zwitterion + L-glutamate  (intracellular)
   Genes: gcsA

7. L-cysteinylglycine dipeptidase (MNXR718_i), EC 3.4.11.1, 3.4.11.2, 3.4.11.23, 3.4.13.-, 3.4.13.18, 3.4.13.3
   H2O + L-cysteinylglycine <=> glycine + L-cysteine zwitterion  (intracellular)
   Genes: lap

8. R04951 (MNXR15854_i), EC 3.4.11.1, 3.4.11.2, 3.4.11.23, 3.4.13.-
   H2O + R-S-Cysteinylglycine <=> S-alkyl-L-cysteine + glycine  (intracellular)
   Genes: lap

9. 5-oxo-L-proline amidohydrolase (ATP-hydrolysing) (MNXR33124_i), EC 3.5.2.9
   2 H2O + ATP + 5-oxo-L-prolinate <=> H(+) + ADP + L-glutamate + phosphate  (intracellular)
   Genes: oplah

10. RX:glutathione R-transferase (MNXR51629_i), EC 2.5.1.18
   hexyl group + R-S-Glutathione <=> glutathione + RX  (intracellular)
   Genes: DDB_G0274223 or DDB_G0274263 or DDB_G0276351 or DDB_G0283575 or DDB_G0290291 or DDB_G0293840

11. trypanathione:NADP+ oxidoreductase (MNXR15452_i), EC 1.8.1.12
   H(+) + trypanothione disulfide(1+) + NADPH <=> trypanothione(1+) + NADP(+)  (intracellular)
   Genes: rnrB-1 or rnrB-2 or rnrA

12. 2'-deoxyribonucleoside-diphosphate:trypanothione-disulfide 2'-oxidoreductase (MNXR18054_i), EC 1.17.4.1
   H2O + 2'-deoxyribonucleoside diphosphate + trypanothione disulfide(1+) <=> trypanothione(1+) + ribonucleoside diphosphate  (intracellular)
   Genes: rnrB-1 or rnrB-2 or rnrA

13. trypanothione:hydroperoxide oxidoreductase (MNXR60754_i), EC 1.11.1.15
   H2O + trypanothione disulfide(1+) + a primary alcohol <=> trypanothione(1+) + alkyl hydroperoxide  (intracellular)
   Genes: rnrB-1 or rnrB-2 or rnrA

14. 2'-deoxyribonucleoside-diphosphate:tryparedoxin-disulfide 2'-oxidoreductase (MNXR18053_i), EC 1.17.4.1
   H2O + 2'-deoxyribonucleoside diphosphate + Tryparedoxin disulfide <=> ribonucleoside diphosphate + Tryparedoxin  (intracellular)
   Genes: rnrB-1 or rnrB-2 or rnrA

15. L-ornithine carboxy-lyase (putrescine-forming) (MNXR3986_i), EC 4.1.1.17
   H(+) + L-ornithinium(1+) <=> putrescine + CO(2)  (intracellular)
   Genes: odc

16. S-adenosylmethioninamine:putrescine 3-aminopropyltransferase (MNXR4892_i), EC 2.5.1.16
   H(+) + spermidine(3+) + 5'-S-methyl-5'-thioadenosine <=> putrescine + S-adenosylmethioninaminium  (intracellular)
   Genes: spsA

17. S-adenosylmethioninamine:spermidine 3-aminopropyltransferase (MNXR4895_i), EC 2.5.1.16, 2.5.1.22
   H(+) + 5'-S-methyl-5'-thioadenosine + spermine(4+) <=> spermidine(3+) + S-adenosylmethioninaminium  (intracellular)
   Genes: spsA

18. S-adenosylmethioninamine:cadaverine 3-aminopropyltransferase (MNXR60752_i), EC 2.5.1.16
   H(+) + 5'-S-methyl-5'-thioadenosine + aminopropylcadaverine <=> S-adenosylmethioninaminium + cadaverine  (intracellular)
   Genes: spsA

Genes: gnd, g6pd-1, g6pd-2, spsA, odc, idhC, idhM, idhA, idhB, gshB, gcsA, oplah, DDB_G0274223, DDB_G0274263, DDB_G0276351, DDB_G0283575, DDB_G0290291, DDB_G0293840, gsr, rnrB-1, rnrB-2, rnrA, lap